# Adenine and Adenosine Salvage I (PW501460)

Organism: Providencia rustigianii DSM 4541
Category: Metabolic
Propagated by homology from PW002069

## Reactions among these elements
1. Adenosine + Water + Hydrogen Ion => Ammonium + Inosine; enzyme: adenosine deaminase
2. Hypoxanthine + Phosphoribosyl pyrophosphate => Inosinic acid + Pyrophosphate; enzyme: xanthine-guanine phosphoribosyltransferase

## Proteins
Adenosine deaminase; Purine nucleoside phosphorylase deoD-type

## Genes in the diagram
PROVRUST_07962, add, deoD, gpt

## Compounds and other labels in the diagram
Adenine; Adenosine; Ammonium; Hydrogen Ion; Hypoxanthine; Inosine; Inosinic acid; Phosphate; Phosphoribosyl pyrophosphate; Pyrophosphate; Ribose 1-phosphate; Water

## Description
The salvage of adenine begins with adenine being transporter into the cytosol through a adeP hydrogen symporter. Once in the cytosol adenine is degraded by reacting with a ribose-1-phosphate through an adenosine phosphorylase resulting in the release of a phosphate and adenosine. Adenosine is then deaminated by reacting with water, a hydrogen ion and an adenosine deaminase resulting in the release of an ammonium and a inosine . Inosine then reacts with a phosphate through a inosine phosphorylase resulting in the release of a ribose 1-phosphate and a hypoxanthine. Hypoxanthine reacts with a PRPP through a hypoxanthine phosphoribosyltransferase resulting in the release of a pyrophosphate and a IMP molecule.